Non-phosphorylated Entner-Doudoroff pathway in Noviherbaspirillum UKPF54

Genome GCF_007874125.1 (Betaproteobacteria); 9 of 11 orthologous groups present.

- Gdh, Glucose 1-dehydrogenase (COG1063; EC 1.1.1.47): FAY22_RS04170 (WP_146329049.1, 345 aa), FAY22_RS16945 (WP_146333503.1, 363 aa), FAY22_RS20030 (WP_146332462.1, 389 aa)
  (1) D-glucose + NADP(+) = D-glucono-1,5-lactone + NADPH + H(+). (2) D-glucose + NAD(+) = D-glucono-1,5-lactone + NADH + H(+)
- Gld, Glucose 1-dehydrogenase (COG2303; EC 1.1.5.9): FAY22_RS01050 (WP_146328515.1, 584 aa), FAY22_RS02600 (WP_146328780.1, 569 aa), FAY22_RS05585 (WP_146329299.1, 548 aa), FAY22_RS10105 (WP_146330078.1, 546 aa), FAY22_RS13340 (WP_146330660.1, 531 aa), FAY22_RS16370 (WP_146331198.1, 563 aa), FAY22_RS18755 (WP_146332018.1, 542 aa), FAY22_RS20320 (WP_146332559.1, 562 aa)
  a quinone + D-glucose = D-glucono-1,5-lactone + a quinol
- Gnl, Gluconolactonase (COG3386; EC 3.1.1.17): FAY22_RS00680 (WP_246860608.1, 382 aa), FAY22_RS17115 (WP_146331399.1, 382 aa), FAY22_RS21325 (WP_146332872.1, 296 aa)
  D-glucono-1,5-lactone + H2O = D-gluconate + H(+)
- GntF, Gluconate kinase (COG1070; EC 2.7.1.12): FAY22_RS18975 (WP_146332089.1, 520 aa)
  D-gluconate + ATP = 6-phospho-D-gluconate + ADP + H(+)
- Gad, Gluconate dehydratase (COG4948; EC 4.2.1.39): FAY22_RS08000 (WP_146329721.1, 367 aa), FAY22_RS18245 (WP_146331839.1, 388 aa)
  D-gluconate = 2-dehydro-3-deoxy-D-gluconate + H2O
- CutA, Glyceraldehyde dehydrogenase large chain (COG1529; EC 1.2.99.8): FAY22_RS07270 (WP_146329594.1, 770 aa), FAY22_RS15735 (WP_146331092.1, 727 aa), FAY22_RS17465 (WP_146331560.1, 735 aa)
  D-glyceraldehyde + A + H2O = (R)-glycerate + AH2 + H(+)
- CutB, Glyceraldehyde dehydrogenase medium chain (COG1319; EC 1.2.99.8): FAY22_RS17460 (WP_146331558.1, 328 aa)
  D-glyceraldehyde + A + H2O = (R)-glycerate + AH2 + H(+)
- CutC, Glyceraldehyde dehydrogenase small chain (COG2080; EC 1.2.99.8): FAY22_RS15730 (WP_146331091.1, 156 aa), FAY22_RS17455 (WP_146331556.1, 236 aa), FAY22_RS21210 (WP_146332844.1, 152 aa)
  D-glyceraldehyde + A + H2O = (R)-glycerate + AH2 + H(+)
- GckA, Glycerate 2-kinase (COG2379; EC 2.7.1.165): FAY22_RS00935 (WP_146328494.1, 422 aa)
  (R)-glycerate + ATP = (2R)-2-phosphoglycerate + ADP + H(+)
Not found in this genome: GntK (COG3265), GarK (COG1929)
